Glycosaminoglycan biosynthesis - chondroitin sulfate / dermatan sulfate - Struthio camelus australis (South African ostrich)
KEGG pathway scam00532
Organism: Struthio camelus australis (South African ostrich) (Eukaryotes > Animals > Birds > Palaeognathae)
The steps and any description are KEGG's general ones. This genome's genes are matched to them by orthology.
Class: Metabolism > Glycan biosynthesis and metabolism

## Glycosaminoglycan biosynthesis, chondroitin sulfate backbone (module M00058, complete in this genome)
Step 1: (Gal)2 (GlcA)1 (Xyl)1 (Ser)1 => (Gal)2 (GalNAc)1 (GlcA)1 (Xyl)1 (Ser)1. UDP-N-acetyl-D-galactosamine + G00157 <=> UDP + G00158 (R05929, EC 2.4.1.174). Catalysed by chondroitin sulfate N-acetylgalactosaminyltransferase 1/2: CSGALNACT1 (104152072), CSGALNACT2 (104152623).
Step 2: (Gal)2 (GalNAc)1 (GlcA)1 (Xyl)1 (Ser)1 => (Gal)2 (GalNAc)1 (GlcA)2 (Xyl)1 (Ser)1. UDP-D-glucuronate + G00158 <=> UDP + G00159 (R05931, EC 2.4.1.226). Catalysed by chondroitin polymerizing factor: CHPF (104144909); chondroitin polymerizing factor 2: CHPF2 (104141272); chondroitin sulfate synthase: CHSY3 (104150306), CHSY1 (104148378).
Step 3: (Gal)2 (GalNAc)1 (GlcA)2 (Xyl)1 (Ser)1 => (Gal)2 (GalNAc)2 (GlcA)2 (Xyl)1 (Ser)1. UDP-N-acetyl-D-galactosamine + G00159 <=> UDP + G00160 (R05932, EC 2.4.1.175). Catalysed by chondroitin polymerizing factor: CHPF; chondroitin sulfate synthase: CHSY3, CHSY1.

## Glycosaminoglycan biosynthesis, linkage tetrasaccharide (module M00057, partly present)
Step 1: [Protein]-L-serine => (Xyl)1 (Ser)1. UDP-D-xylose + [Protein]-L-serine <=> UDP + G00154 (R05925, EC 2.4.2.26). Catalysed by protein xylosyltransferase: XYLT2 (104146801), XYLT1 (104149760).
Step 2: (Xyl)1 (Ser)1 => (Gal)1 (Xyl)1 (Ser)1. UDP-D-galactose + G00154 <=> UDP + G00155 (R05926, EC 2.4.1.133). Catalysed by xylosylprotein 4-beta-galactosyltransferase: B4GALT7 (104138979).
Step 3: (Gal)1 (Xyl)1 (Ser)1 => (Gal)2 (Xyl)1 (Ser)1. UDP-D-galactose + G00155 <=> UDP + G00156 (R05927, EC 2.4.1.134). Catalysed by galactosylxylosylprotein 3-beta-galactosyltransferase: B3GALT6 (104141997).
Step 4: (Gal)2 (Xyl)1 (Ser)1 => (Gal)2 (GlcA)1 (Xyl)1 (Ser)1. Reaction R05928. No gene is listed for this step.

## Further reactions
* Chondroitin <=> Dermatan (R04104, EC 5.1.3.19). Catalysed by chondroitin-glucuronate 5-epimerase: DSE (104148489), DSEL (104142963).

## Other genes on the map
* CHST11 (104147361): carbohydrate sulfotransferase 11 [K01017; EC 2.8.2.5]
* CHST12 (104153934): carbohydrate sulfotransferase 12 [K04742; EC 2.8.2.5]
* CHST13 (104140505): carbohydrate sulfotransferase 13 [K07779; EC 2.8.2.5]
* CHST15 (104141307): carbohydrate sulfotransferase 15 [K08106; EC 2.8.2.33]
* UST (104151186): uronyl 2-sulfotransferase [K03193; EC 2.8.2.-]
* CHST14 (104141496): carbohydrate sulfotransferase 14 [K08105; EC 2.8.2.35]

## Modules complete in this genome
* Glycosaminoglycan biosynthesis, chondroitin sulfate backbone (M00058)
